Pathway: DNA replication - Protaetiibacter sp. SSC-01
KEGG pathway proa03030
Organism: Protaetiibacter sp. SSC-01 (Prokaryotes > Bacteria > Actinomycetota > Protaetiibacter)
Projected from a reference pathway through KEGG orthologs, so not all of it need apply to this organism.
Only part of this genome's gene assignments is listed here.
Class: Genetic Information Processing > Replication and repair

A complex network of interacting proteins and enzymes is required for DNA replication. Generally, DNA replication follows a multistep enzymatic pathway. At the DNA replication fork, a DNA helicase (DnaB or MCM complex) precedes the DNA synthetic machinery and unwinds the duplex parental DNA in cooperation with the SSB or RPA. On the leading strand, replication occurs continuously in a 5 to 3 direction, whereas on the lagging strand, DNA replication occurs discontinuously by synthesis and joining of short Okazaki fragments. In prokaryotes, the leading strand replication apparatus consists of a DNA polymerase (pol III core), a sliding clamp (beta), and a clamp loader (gamma delta complex). The DNA primase (DnaG) is needed to form RNA primers. Normally, during replication of the lagging-strand DNA template, an RNA primer is removed either by an RNase H or by the 5 to 3 exonuclease activity of DNA pol I, and the DNA ligase joins the Okazaki fragments. In eukaryotes, three DNA polymerases (alpha, delta, and epsilon) have been identified. DNA primase forms a permanent complex with DNA polymerase alpha. PCNA and RFC function as a clamp and a clamp loader. FEN 1 and RNase H1 remove the RNA from the Okazaki fragments and DNA ligase I joins the DNA.

## Genes
- ligA (H4J02_04950): DNA ligase (NAD+) [K01972; EC 6.5.1.2]
- dnaB (H4J02_13760): replicative DNA helicase [K02314; EC 5.6.2.3]
- H4J02_06485: DNA primase [K02316; EC 2.7.7.101]
- polA (H4J02_07285): DNA polymerase I [K02335; EC 2.7.7.7]
- dnaE (H4J02_08110): DNA polymerase III subunit alpha [K02337; EC 2.7.7.7]
- dnaN (H4J02_00010): DNA polymerase III subunit beta [K02338; EC 2.7.7.7]
- holA (H4J02_09160): DNA polymerase III subunit delta [K02340; EC 2.7.7.7]
